# Amino acid metabolism > biosynthesis > glutamate family > histidine > bifunctional phosphoribosyl-ATP diphosphatase and phosphoribosyl-AMP cyclohydrolase

Organism: Populus trichocarpa
Source: MapMan bin assignment (PLAZA 5.0)

Genes assigned to this bin (1):
- LOC18095493 (histidine biosynthesis bifunctional protein hisIE, chloroplastic)

Identifier: 4.1.1.2.3
Parent bin: Amino acid metabolism > biosynthesis > glutamate family > histidine
